Alpha-ribazole biosynthesis in Mycobacterium sherrisii

Class: Nucleoside biosynthesis. Proteins placed by automatic annotation (unreviewed entries).

Sub-pathway: alpha-ribazole from 5,6-dimethylbenzimidazole
Step 1 of 2: nicotinate-nucleotide--dimethylbenzimidazole phosphoribosyltransferase (EC 2.4.2.21). Genes: cobT (BHQ21_14445, A0A1E3SUY5)
  5,6-dimethylbenzimidazole + nicotinate beta-D-ribonucleotide = alpha-ribazole 5'-phosphate + nicotinate + H(+) [RHEA:11196]
